Pathway: altered visual phototransduction pathway
Species: Canis lupus familiaris
Database: Rat Genome Database Pathway Ontology annotations
Description: Alterations in the visual phototransduction signaling have been linked to a number conditions such as retinits pigmentosa (RP), Bardet-Biedl syndrome (BBS), macular degeneration and others. More than 200 point mutations in rhodopsin account for ~25% of the autosomal dominant type of RP.
Identifier: PW:0001495
Parent terms: is a visual phototransduction pathway; is a altered photosignal transduction pathway; is a altered vitamin A and metabolites signaling pathway
Evidence codes: ISO sequence orthology

Genes annotated directly (8):
- CNGA1 (cyclic nucleotide gated channel subunit alpha 1): ISO PMID:20212494
- CNGB1 (cyclic nucleotide gated channel subunit beta 1): ISO PMID:20212494
- GUCA1B (guanylate cyclase activator 1B): ISO PMID:20212494
- PDE6A (phosphodiesterase 6A): ISO PMID:20212494
- PDE6B (phosphodiesterase 6B): ISO PMID:20212494
- PDE6G (phosphodiesterase 6G): ISO PMID:20212494
- RHO (rhodopsin): ISO PMID:20212494
- SAG (S-antigen visual arrestin): ISO PMID:20212494
